Protoheme biosynthesis in Streptomyces violaceus subsp. violarus

Class: Porphyrin-containing compound metabolism. Proteins placed by automatic annotation (unreviewed entries).

Member: coproporphyrinogen III oxidase (coproporphyrin-forming) (EC 1.3.3.15). Genes: FHS41_001743 (A0A7W5F0B5)
  coproporphyrinogen III + 3 O2 = coproporphyrin III + 3 H2O2 [RHEA:43436]
Member: coproporphyrin ferrochelatase (EC 4.99.1.9). Genes: cpfC (FHS41_001965, A0A7W5F0G3)
  Fe-coproporphyrin III + 2 H(+) = coproporphyrin III + Fe(2+) [RHEA:49572]
